Organism: Prunus avium

Inferred computationally, by protein orthology, from the curated rice pathway; names of forms and residue numbers follow that pathway's proteins.

Steps (the source gives no order; links and order are inferred where one step's product is used by another):

(1) Desaturation of Naringenin
Reaction: naringenin + 2OG + O2 → apigenin + SUCCA + H2O + CO2
Compartment: cytosol
Enzyme or catalyst: Homologues of CYP93G1, flavone synthase activity (EC 1.14.20.5)
Where:
  naringenin = (S)-naringenin
  2OG = 2-oxoglutarate(2-)
  SUCCA = succinate(2-)
  Homologues of CYP93G1 = any of LOC110744558, Pav_sc0003868.1_g060.1.br
Leads to: step 2

(2) Conversion of apigenein to luteolin
Reaction: NADPH + apigenin + O2 → H2O + luteolin + NADP+
Compartment: cytosol

(3) Conversion of chrysoeriol to selgin
Reaction: Chrysoeriol + O2 + NADPH → H2O + Selgin + NADP+
Compartment: cytosol
Enzyme or catalyst: Pav_sc0000877.1_g1900.1.br [endoplasmic reticulum membrane], flavonoid 3'-monooxygenase activity (EC 1.14.14.82)
Where:
  Chrysoeriol = 4',5,7-trihydroxy-3'-methoxyflavone
  Selgin = 3'-O-methyltricetin

Participating genes (3): LOC110744558, Pav_sc0000877.1_g1900.1.br, Pav_sc0003868.1_g060.1.br

Pathway: Tricin biosynthesis
Plant Reactome R-PAV-9609573; GO: flavonoid biosynthetic process (GO:0009813)

Part of: Secondary metabolism